Organism: Acinetobacter suaedae. Proteins placed by automatic annotation (unreviewed entries).

Sub-pathway: protein N(6)-(lipoyl)lysine from octanoyl-[acyl-carrier-protein]
Step 1 of 2: lipoyl(octanoyl) transferase (EC 2.3.1.181). Genes: lipB (F2A31_03950, A0A5P1UQM2)
  octanoyl-[ACP] + L-lysyl-[protein] = N(6)-octanoyl-L-lysyl-[protein] + holo-[ACP] + H(+) [RHEA:17665]
Step 2 of 2: lipoyl synthase (EC 2.8.1.8). Genes: lipA (F2A31_09380, A0A5P1UT63)
  [[Fe-S] cluster scaffold protein carrying a second [4Fe-4S](2+) cluster] + N(6)-octanoyl-L-lysyl-[protein] + 2 oxidized [2Fe-2S]-[ferredoxin] + 2 S-adenosyl-L-methionine + 4 H(+) = [[Fe-S] cluster scaffold protein] + N(6)-[(R)-dihydrolipoyl]-L-lysyl-[protein] + 4 Fe(3+) + 2 hydrogen sulfide + 2 5'-deoxyadenosine + 2 L-methionine + 2 reduced [2Fe-2S]-[ferredoxin] [RHEA:16585]

Pathway: protein lipoylation via endogenous pathway (protein modification) in Acinetobacter suaedae.
